# ORGLA02G0226700 targets (part 8 of 15)

Organism: Oryza glaberrima
Source: PlantRegMap

Genes with the motif in their promoter, continued:
ORGLA03G0155500, ORGLA03G0155600, ORGLA03G0155700, ORGLA03G0155900, ORGLA03G0156200, ORGLA03G0156500, ORGLA03G0156900, ORGLA03G0157000, ORGLA03G0157100, ORGLA03G0157200, ORGLA03G0157400, ORGLA03G0157500, ORGLA03G0157900, ORGLA03G0158000, ORGLA03G0158200, ORGLA03G0158300, ORGLA03G0158600, ORGLA03G0159000, ORGLA03G0159100, ORGLA03G0159200, ORGLA03G0159300, ORGLA03G0159600, ORGLA03G0159700, ORGLA03G0159800, ORGLA03G0159900,
ORGLA03G0160100, ORGLA03G0160500, ORGLA03G0160600, ORGLA03G0160700, ORGLA03G0160800, ORGLA03G0161000, ORGLA03G0161100, ORGLA03G0161200, ORGLA03G0161300, ORGLA03G0161700, ORGLA03G0161800, ORGLA03G0162000, ORGLA03G0162100, ORGLA03G0162200, ORGLA03G0162300, ORGLA03G0162500, ORGLA03G0162600, ORGLA03G0162700, ORGLA03G0162800, ORGLA03G0162900, ORGLA03G0163000, ORGLA03G0163100, ORGLA03G0163200, ORGLA03G0163300, ORGLA03G0163400,
ORGLA03G0163500, ORGLA03G0163700, ORGLA03G0163800, ORGLA03G0163900, ORGLA03G0164000, ORGLA03G0164200, ORGLA03G0165000, ORGLA03G0165200, ORGLA03G0165300, ORGLA03G0165400, ORGLA03G0165500, ORGLA03G0165600, ORGLA03G0165700, ORGLA03G0165800, ORGLA03G0165900, ORGLA03G0166100, ORGLA03G0166400, ORGLA03G0166500, ORGLA03G0166600, ORGLA03G0166900, ORGLA03G0167000, ORGLA03G0167100, ORGLA03G0167200, ORGLA03G0167400, ORGLA03G0167500,
ORGLA03G0167600, ORGLA03G0167900, ORGLA03G0168000, ORGLA03G0168100, ORGLA03G0168300, ORGLA03G0168400, ORGLA03G0168600, ORGLA03G0169000, ORGLA03G0169100, ORGLA03G0169200, ORGLA03G0169400, ORGLA03G0169500, ORGLA03G0169600, ORGLA03G0169900, ORGLA03G0170000, ORGLA03G0170100, ORGLA03G0170200, ORGLA03G0170300, ORGLA03G0170400, ORGLA03G0170500, ORGLA03G0170600, ORGLA03G0170700, ORGLA03G0170800, ORGLA03G0171000, ORGLA03G0171100,
ORGLA03G0171300, ORGLA03G0171400, ORGLA03G0171500, ORGLA03G0171600, ORGLA03G0171700, ORGLA03G0172400, ORGLA03G0172500, ORGLA03G0172600, ORGLA03G0172700, ORGLA03G0172800, ORGLA03G0172900, ORGLA03G0173000, ORGLA03G0173100, ORGLA03G0173400, ORGLA03G0174000, ORGLA03G0174200, ORGLA03G0174400, ORGLA03G0174500, ORGLA03G0174600, ORGLA03G0174700, ORGLA03G0174800, ORGLA03G0175000, ORGLA03G0175200, ORGLA03G0175600, ORGLA03G0176000,
ORGLA03G0176300, ORGLA03G0176500, ORGLA03G0176600, ORGLA03G0176700, ORGLA03G0176900, ORGLA03G0177200, ORGLA03G0177300, ORGLA03G0177400, ORGLA03G0177500, ORGLA03G0177800, ORGLA03G0177900, ORGLA03G0178300, ORGLA03G0178500, ORGLA03G0178700, ORGLA03G0178800, ORGLA03G0179000, ORGLA03G0179400, ORGLA03G0179500, ORGLA03G0180000, ORGLA03G0180100, ORGLA03G0180200, ORGLA03G0180600, ORGLA03G0180800, ORGLA03G0180900, ORGLA03G0181100,
ORGLA03G0181300, ORGLA03G0181400, ORGLA03G0181500, ORGLA03G0181600, ORGLA03G0181700, ORGLA03G0182200, ORGLA03G0182300, ORGLA03G0182600, ORGLA03G0183000, ORGLA03G0183200, ORGLA03G0183300, ORGLA03G0183400, ORGLA03G0183500, ORGLA03G0183800, ORGLA03G0183900, ORGLA03G0184800, ORGLA03G0184900, ORGLA03G0185000, ORGLA03G0185100, ORGLA03G0185200, ORGLA03G0185400, ORGLA03G0186100, ORGLA03G0186200, ORGLA03G0186500, ORGLA03G0186600,
ORGLA03G0186700, ORGLA03G0186800, ORGLA03G0186900, ORGLA03G0187000, ORGLA03G0187300, ORGLA03G0187400, ORGLA03G0187600, ORGLA03G0188200, ORGLA03G0188400, ORGLA03G0188500, ORGLA03G0188600, ORGLA03G0189300, ORGLA03G0189800, ORGLA03G0189900, ORGLA03G0190000, ORGLA03G0190600, ORGLA03G0190700, ORGLA03G0190800, ORGLA03G0190900, ORGLA03G0191000, ORGLA03G0191100, ORGLA03G0191300, ORGLA03G0191500, ORGLA03G0191600, ORGLA03G0191700,
ORGLA03G0191800, ORGLA03G0192200, ORGLA03G0192400, ORGLA03G0192700, ORGLA03G0193200, ORGLA03G0193400, ORGLA03G0193500, ORGLA03G0193600, ORGLA03G0193700, ORGLA03G0193800, ORGLA03G0194100, ORGLA03G0194200, ORGLA03G0194500, ORGLA03G0194600, ORGLA03G0194800, ORGLA03G0194900, ORGLA03G0195000, ORGLA03G0195500, ORGLA03G0196100, ORGLA03G0196200, ORGLA03G0196600, ORGLA03G0196800, ORGLA03G0196900, ORGLA03G0197100, ORGLA03G0197200,
ORGLA03G0197300, ORGLA03G0197600, ORGLA03G0197700, ORGLA03G0197800, ORGLA03G0197900, ORGLA03G0198000, ORGLA03G0198100, ORGLA03G0198300, ORGLA03G0198800, ORGLA03G0198900, ORGLA03G0199000, ORGLA03G0199200, ORGLA03G0199500, ORGLA03G0199600, ORGLA03G0199700, ORGLA03G0199800, ORGLA03G0199900, ORGLA03G0200400, ORGLA03G0200800, ORGLA03G0200900, ORGLA03G0201000, ORGLA03G0201100, ORGLA03G0201300, ORGLA03G0201400, ORGLA03G0201500,
ORGLA03G0201600, ORGLA03G0201700, ORGLA03G0201800, ORGLA03G0201900, ORGLA03G0202000, ORGLA03G0202100, ORGLA03G0202200, ORGLA03G0202300, ORGLA03G0202400, ORGLA03G0202500, ORGLA03G0202600, ORGLA03G0203500, ORGLA03G0203800, ORGLA03G0203900, ORGLA03G0204100, ORGLA03G0204300, ORGLA03G0205200, ORGLA03G0205300, ORGLA03G0205400, ORGLA03G0206000, ORGLA03G0206200, ORGLA03G0206800, ORGLA03G0206900, ORGLA03G0207200, ORGLA03G0207300,
ORGLA03G0207400, ORGLA03G0207600, ORGLA03G0207700, ORGLA03G0207800, ORGLA03G0207900, ORGLA03G0208500, ORGLA03G0208600, ORGLA03G0208800, ORGLA03G0209000, ORGLA03G0209100, ORGLA03G0209200, ORGLA03G0209500, ORGLA03G0209700, ORGLA03G0209800, ORGLA03G0209900, ORGLA03G0210500, ORGLA03G0210700, ORGLA03G0210800, ORGLA03G0210900, ORGLA03G0211000, ORGLA03G0211100, ORGLA03G0211500, ORGLA03G0211700, ORGLA03G0211800, ORGLA03G0211900,
ORGLA03G0212000, ORGLA03G0212300, ORGLA03G0212500, ORGLA03G0212600, ORGLA03G0212700, ORGLA03G0212800, ORGLA03G0212900, ORGLA03G0213100, ORGLA03G0213200, ORGLA03G0213400, ORGLA03G0213500, ORGLA03G0213600, ORGLA03G0213700, ORGLA03G0214100, ORGLA03G0214500, ORGLA03G0214600, ORGLA03G0214900, ORGLA03G0215000, ORGLA03G0215100, ORGLA03G0215200, ORGLA03G0215600, ORGLA03G0215900, ORGLA03G0216100, ORGLA03G0216200, ORGLA03G0216800,
ORGLA03G0217000, ORGLA03G0217300, ORGLA03G0217400, ORGLA03G0217600, ORGLA03G0217700, ORGLA03G0217800, ORGLA03G0217900, ORGLA03G0218000, ORGLA03G0218100, ORGLA03G0218200, ORGLA03G0218500, ORGLA03G0218600, ORGLA03G0219000, ORGLA03G0219200, ORGLA03G0219700, ORGLA03G0220000, ORGLA03G0220100, ORGLA03G0220200, ORGLA03G0220500, ORGLA03G0220700, ORGLA03G0220800, ORGLA03G0220900, ORGLA03G0221100, ORGLA03G0221400, ORGLA03G0221600,
ORGLA03G0221900, ORGLA03G0222300, ORGLA03G0222700, ORGLA03G0223200, ORGLA03G0223300, ORGLA03G0223400, ORGLA03G0223500, ORGLA03G0223700, ORGLA03G0223800, ORGLA03G0224100, ORGLA03G0224400, ORGLA03G0224600, ORGLA03G0224700, ORGLA03G0224800, ORGLA03G0224900, ORGLA03G0225100, ORGLA03G0225500, ORGLA03G0225600, ORGLA03G0225700, ORGLA03G0226000, ORGLA03G0226300, ORGLA03G0226600, ORGLA03G0227000, ORGLA03G0227100, ORGLA03G0227200,
ORGLA03G0227400, ORGLA03G0227600, ORGLA03G0227800, ORGLA03G0227900, ORGLA03G0228000, ORGLA03G0228200, ORGLA03G0228300, ORGLA03G0228400, ORGLA03G0228600, ORGLA03G0228700, ORGLA03G0228800, ORGLA03G0228900, ORGLA03G0229100, ORGLA03G0229200, ORGLA03G0229400, ORGLA03G0229500, ORGLA03G0230100, ORGLA03G0230200, ORGLA03G0230300, ORGLA03G0230600, ORGLA03G0231000, ORGLA03G0231200, ORGLA03G0231500, ORGLA03G0231800, ORGLA03G0232100,
ORGLA03G0232200, ORGLA03G0232300, ORGLA03G0232700, ORGLA03G0233500, ORGLA03G0233700, ORGLA03G0233900, ORGLA03G0234000, ORGLA03G0234200, ORGLA03G0234300, ORGLA03G0234600, ORGLA03G0235200, ORGLA03G0235300, ORGLA03G0235500, ORGLA03G0235700, ORGLA03G0235900, ORGLA03G0236000, ORGLA03G0236100, ORGLA03G0236300, ORGLA03G0236500, ORGLA03G0236700, ORGLA03G0236900, ORGLA03G0237000, ORGLA03G0237400, ORGLA03G0237800, ORGLA03G0237900,
ORGLA03G0238000, ORGLA03G0238200, ORGLA03G0238400, ORGLA03G0238500, ORGLA03G0239200, ORGLA03G0239400, ORGLA03G0239600, ORGLA03G0239700, ORGLA03G0239800, ORGLA03G0239900, ORGLA03G0240100, ORGLA03G0240200, ORGLA03G0240500, ORGLA03G0240600, ORGLA03G0240800, ORGLA03G0240900, ORGLA03G0241000, ORGLA03G0241600, ORGLA03G0241700, ORGLA03G0241800, ORGLA03G0242300, ORGLA03G0242700, ORGLA03G0243000, ORGLA03G0243800, ORGLA03G0244200,
ORGLA03G0244400, ORGLA03G0244600, ORGLA03G0245200, ORGLA03G0245400, ORGLA03G0245500, ORGLA03G0245700, ORGLA03G0246000, ORGLA03G0246100, ORGLA03G0246500, ORGLA03G0246700, ORGLA03G0247100, ORGLA03G0247200, ORGLA03G0247300, ORGLA03G0247500, ORGLA03G0247900, ORGLA03G0248000, ORGLA03G0248100, ORGLA03G0248200, ORGLA03G0248600, ORGLA03G0249100, ORGLA03G0249200, ORGLA03G0249400, ORGLA03G0249500, ORGLA03G0249700, ORGLA03G0250000,
ORGLA03G0250100, ORGLA03G0250200, ORGLA03G0250400, ORGLA03G0250600, ORGLA03G0250700, ORGLA03G0251000, ORGLA03G0251700, ORGLA03G0251800, ORGLA03G0252000, ORGLA03G0252400, ORGLA03G0252500, ORGLA03G0252800, ORGLA03G0253100, ORGLA03G0253300, ORGLA03G0253600, ORGLA03G0253700, ORGLA03G0253800, ORGLA03G0254000, ORGLA03G0254300, ORGLA03G0254500, ORGLA03G0254600, ORGLA03G0255000, ORGLA03G0255400, ORGLA03G0255800, ORGLA03G0255900,
ORGLA03G0256600, ORGLA03G0256700, ORGLA03G0256900, ORGLA03G0257200, ORGLA03G0257400, ORGLA03G0258100, ORGLA03G0258200, ORGLA03G0258300, ORGLA03G0258400, ORGLA03G0258500, ORGLA03G0258600, ORGLA03G0258700, ORGLA03G0259000, ORGLA03G0259100, ORGLA03G0259500, ORGLA03G0259600, ORGLA03G0259700, ORGLA03G0259800, ORGLA03G0260200, ORGLA03G0260300, ORGLA03G0260400, ORGLA03G0260800, ORGLA03G0261000, ORGLA03G0261100, ORGLA03G0261200,
ORGLA03G0261300, ORGLA03G0261400, ORGLA03G0261500, ORGLA03G0261600, ORGLA03G0261700, ORGLA03G0261800, ORGLA03G0262400, ORGLA03G0262800, ORGLA03G0262900, ORGLA03G0263100, ORGLA03G0263200, ORGLA03G0263400, ORGLA03G0263500, ORGLA03G0264000, ORGLA03G0264100, ORGLA03G0264200, ORGLA03G0264400, ORGLA03G0264500, ORGLA03G0264800, ORGLA03G0265000, ORGLA03G0265200, ORGLA03G0265300, ORGLA03G0265500, ORGLA03G0265700, ORGLA03G0265800,
ORGLA03G0265900, ORGLA03G0266000, ORGLA03G0266200, ORGLA03G0266600, ORGLA03G0266700, ORGLA03G0266800, ORGLA03G0267400, ORGLA03G0267600, ORGLA03G0267700, ORGLA03G0267800, ORGLA03G0267900, ORGLA03G0268000, ORGLA03G0268100, ORGLA03G0268200, ORGLA03G0268300, ORGLA03G0268400, ORGLA03G0268500, ORGLA03G0268600, ORGLA03G0268700, ORGLA03G0268900, ORGLA03G0269100, ORGLA03G0269200, ORGLA03G0269500, ORGLA03G0269700, ORGLA03G0269800,
ORGLA03G0270000, ORGLA03G0270100, ORGLA03G0270300, ORGLA03G0270700, ORGLA03G0270900, ORGLA03G0271100, ORGLA03G0271400, ORGLA03G0271800, ORGLA03G0272100, ORGLA03G0272200, ORGLA03G0272300, ORGLA03G0272600, ORGLA03G0272800, ORGLA03G0272900, ORGLA03G0273700, ORGLA03G0274100, ORGLA03G0274200, ORGLA03G0274300, ORGLA03G0274400, ORGLA03G0274500, ORGLA03G0274600, ORGLA03G0274700, ORGLA03G0274800, ORGLA03G0274900, ORGLA03G0275100,
ORGLA03G0275200, ORGLA03G0275400, ORGLA03G0275600, ORGLA03G0275700, ORGLA03G0275800, ORGLA03G0276100, ORGLA03G0276200, ORGLA03G0276300, ORGLA03G0276600, ORGLA03G0276900, ORGLA03G0277000, ORGLA03G0277100, ORGLA03G0277200, ORGLA03G0277400, ORGLA03G0277700, ORGLA03G0277800, ORGLA03G0278000, ORGLA03G0278300, ORGLA03G0278400, ORGLA03G0279100, ORGLA03G0279200, ORGLA03G0279300, ORGLA03G0279500, ORGLA03G0279800, ORGLA03G0279900,
ORGLA03G0280000, ORGLA03G0280200, ORGLA03G0280300, ORGLA03G0280400, ORGLA03G0281000, ORGLA03G0281200, ORGLA03G0281300, ORGLA03G0281800, ORGLA03G0281900, ORGLA03G0282100, ORGLA03G0282200, ORGLA03G0282400, ORGLA03G0282800, ORGLA03G0282900, ORGLA03G0283100, ORGLA03G0283300, ORGLA03G0283500, ORGLA03G0283700, ORGLA03G0283800, ORGLA03G0283900, ORGLA03G0284400, ORGLA03G0284600, ORGLA03G0284900, ORGLA03G0285000, ORGLA03G0285100,
ORGLA03G0285400, ORGLA03G0285700, ORGLA03G0285800, ORGLA03G0286000, ORGLA03G0286200, ORGLA03G0286300, ORGLA03G0286400, ORGLA03G0286800, ORGLA03G0287300, ORGLA03G0287400, ORGLA03G0287600, ORGLA03G0287700, ORGLA03G0287900, ORGLA03G0288000, ORGLA03G0288100, ORGLA03G0288200, ORGLA03G0288400, ORGLA03G0288500, ORGLA03G0288800, ORGLA03G0289000, ORGLA03G0289100, ORGLA03G0289300, ORGLA03G0289500, ORGLA03G0289600, ORGLA03G0289800,
ORGLA03G0289900, ORGLA03G0290200, ORGLA03G0290300, ORGLA03G0290400, ORGLA03G0290500, ORGLA03G0290600, ORGLA03G0290700, ORGLA03G0290800, ORGLA03G0291000, ORGLA03G0291300, ORGLA03G0291600, ORGLA03G0291700, ORGLA03G0291800, ORGLA03G0292100, ORGLA03G0292200, ORGLA03G0292300, ORGLA03G0292500, ORGLA03G0293000, ORGLA03G0293100, ORGLA03G0293300, ORGLA03G0293400, ORGLA03G0293500, ORGLA03G0293600, ORGLA03G0293700, ORGLA03G0293900,
ORGLA03G0294200, ORGLA03G0294300, ORGLA03G0294600, ORGLA03G0294800, ORGLA03G0295100, ORGLA03G0295300, ORGLA03G0295400, ORGLA03G0295700, ORGLA03G0295900, ORGLA03G0296000, ORGLA03G0296200, ORGLA03G0296700, ORGLA03G0296800, ORGLA03G0296900, ORGLA03G0297000, ORGLA03G0297100, ORGLA03G0297200, ORGLA03G0297400, ORGLA03G0297700, ORGLA03G0298200, ORGLA03G0298300, ORGLA03G0298500, ORGLA03G0298700, ORGLA03G0299100, ORGLA03G0299300,
ORGLA03G0299600, ORGLA03G0299700, ORGLA03G0299800, ORGLA03G0300000, ORGLA03G0300200, ORGLA03G0300300, ORGLA03G0300600, ORGLA03G0301200, ORGLA03G0301300, ORGLA03G0301400, ORGLA03G0301500, ORGLA03G0301600, ORGLA03G0301700, ORGLA03G0301800, ORGLA03G0301900, ORGLA03G0302000, ORGLA03G0302100, ORGLA03G0302200, ORGLA03G0302400, ORGLA03G0302700, ORGLA03G0302900, ORGLA03G0303000, ORGLA03G0303300, ORGLA03G0303400, ORGLA03G0303500,
ORGLA03G0303600, ORGLA03G0303800, ORGLA03G0304300, ORGLA03G0304400, ORGLA03G0304600, ORGLA03G0304700, ORGLA03G0304900, ORGLA03G0305000, ORGLA03G0305100, ORGLA03G0305300, ORGLA03G0305400, ORGLA03G0305600, ORGLA03G0305700, ORGLA03G0305800, ORGLA03G0305900, ORGLA03G0306000, ORGLA03G0306200, ORGLA03G0306400, ORGLA03G0306500, ORGLA03G0306600, ORGLA03G0306800, ORGLA03G0306900, ORGLA03G0307000, ORGLA03G0307100, ORGLA03G0307500,
ORGLA03G0307600, ORGLA03G0307700, ORGLA03G0307800, ORGLA03G0308000, ORGLA03G0308100, ORGLA03G0308200, ORGLA03G0308400, ORGLA03G0308500, ORGLA03G0308600, ORGLA03G0308700, ORGLA03G0308800, ORGLA03G0308900, ORGLA03G0309200, ORGLA03G0309300, ORGLA03G0309500, ORGLA03G0309700, ORGLA03G0309900, ORGLA03G0310000, ORGLA03G0310100, ORGLA03G0310200, ORGLA03G0310500, ORGLA03G0310600, ORGLA03G0310700, ORGLA03G0310900, ORGLA03G0311000,
ORGLA03G0311200, ORGLA03G0311700, ORGLA03G0312000, ORGLA03G0312100, ORGLA03G0312200, ORGLA03G0312300, ORGLA03G0312400, ORGLA03G0312500, ORGLA03G0312600, ORGLA03G0312700, ORGLA03G0312900, ORGLA03G0313000, ORGLA03G0313100, ORGLA03G0313200, ORGLA03G0313300, ORGLA03G0313500, ORGLA03G0313600, ORGLA03G0313700, ORGLA03G0313900, ORGLA03G0314200, ORGLA03G0314300, ORGLA03G0314400, ORGLA03G0314700, ORGLA03G0314900, ORGLA03G0315000,
ORGLA03G0315200, ORGLA03G0315700, ORGLA03G0315800, ORGLA03G0316000, ORGLA03G0316200, ORGLA03G0316400, ORGLA03G0316500, ORGLA03G0316600, ORGLA03G0316700, ORGLA03G0316800, ORGLA03G0316900, ORGLA03G0317100, ORGLA03G0317300, ORGLA03G0317400, ORGLA03G0317600, ORGLA03G0318300, ORGLA03G0318500, ORGLA03G0318600, ORGLA03G0318700, ORGLA03G0318800, ORGLA03G0319000, ORGLA03G0319200, ORGLA03G0319300, ORGLA03G0319400, ORGLA03G0319500,
ORGLA03G0319900, ORGLA03G0320000, ORGLA03G0320100, ORGLA03G0320300, ORGLA03G0320400, ORGLA03G0320500, ORGLA03G0320600, ORGLA03G0320700, ORGLA03G0320900, ORGLA03G0321000, ORGLA03G0321200, ORGLA03G0321300, ORGLA03G0321500, ORGLA03G0321600, ORGLA03G0321700, ORGLA03G0321800, ORGLA03G0322000, ORGLA03G0322100, ORGLA03G0322300, ORGLA03G0322400, ORGLA03G0322500, ORGLA03G0322800, ORGLA03G0323000, ORGLA03G0323500, ORGLA03G0323600,
ORGLA03G0323700, ORGLA03G0324100, ORGLA03G0324200, ORGLA03G0324400, ORGLA03G0324500, ORGLA03G0324600, ORGLA03G0324900, ORGLA03G0325000, ORGLA03G0325100, ORGLA03G0325200, ORGLA03G0325400, ORGLA03G0325500, ORGLA03G0325600, ORGLA03G0325800, ORGLA03G0325900, ORGLA03G0326400, ORGLA03G0326600, ORGLA03G0326700, ORGLA03G0326900, ORGLA03G0327400, ORGLA03G0327500, ORGLA03G0327600, ORGLA03G0327800, ORGLA03G0327900, ORGLA03G0328000,
ORGLA03G0328100, ORGLA03G0328200, ORGLA03G0328300, ORGLA03G0328400, ORGLA03G0328600, ORGLA03G0328700, ORGLA03G0328800, ORGLA03G0329100, ORGLA03G0329200, ORGLA03G0329300, ORGLA03G0329500, ORGLA03G0329700, ORGLA03G0329900, ORGLA03G0330000, ORGLA03G0330100, ORGLA03G0330300, ORGLA03G0330700, ORGLA03G0330900, ORGLA03G0331100, ORGLA03G0331200, ORGLA03G0331400, ORGLA03G0331500, ORGLA03G0331700, ORGLA03G0332000, ORGLA03G0332100,
ORGLA03G0332200, ORGLA03G0332400, ORGLA03G0332500, ORGLA03G0332600, ORGLA03G0333200, ORGLA03G0333500, ORGLA03G0333600, ORGLA03G0333700, ORGLA03G0333800, ORGLA03G0334100, ORGLA03G0334300, ORGLA03G0334400, ORGLA03G0334500, ORGLA03G0334600, ORGLA03G0334800, ORGLA03G0335000, ORGLA03G0335100, ORGLA03G0335200, ORGLA03G0335700, ORGLA03G0335800, ORGLA03G0335900, ORGLA03G0336200, ORGLA03G0336300, ORGLA03G0336400, ORGLA03G0336500,
ORGLA03G0336600, ORGLA03G0336700, ORGLA03G0337100, ORGLA03G0337200, ORGLA03G0337300, ORGLA03G0337500, ORGLA03G0337900, ORGLA03G0338100, ORGLA03G0338200, ORGLA03G0338400, ORGLA03G0338500, ORGLA03G0338800, ORGLA03G0338900, ORGLA03G0339000, ORGLA03G0339100, ORGLA03G0339200, ORGLA03G0339300, ORGLA03G0339500, ORGLA03G0339600, ORGLA03G0339700, ORGLA03G0339800, ORGLA03G0340000, ORGLA03G0340100, ORGLA03G0340300, ORGLA03G0340600,
ORGLA03G0340800, ORGLA03G0340900, ORGLA03G0341000, ORGLA03G0341300, ORGLA03G0341400, ORGLA03G0341600, ORGLA03G0342000, ORGLA03G0342300, ORGLA03G0342400, ORGLA03G0342500, ORGLA03G0342600, ORGLA03G0342900, ORGLA03G0343000, ORGLA03G0343100, ORGLA03G0343200, ORGLA03G0343400, ORGLA03G0343500, ORGLA03G0343600, ORGLA03G0343700, ORGLA03G0343800, ORGLA03G0343900, ORGLA03G0344100, ORGLA03G0344200, ORGLA03G0344500, ORGLA03G0344700,
ORGLA03G0344800, ORGLA03G0345000, ORGLA03G0345100, ORGLA03G0345200, ORGLA03G0345300, ORGLA03G0345400, ORGLA03G0345700, ORGLA03G0345900, ORGLA03G0346000, ORGLA03G0346100, ORGLA03G0346400, ORGLA03G0346500, ORGLA03G0346600, ORGLA03G0346800, ORGLA03G0346900, ORGLA03G0347000, ORGLA03G0347600, ORGLA03G0347700, ORGLA03G0347900, ORGLA03G0348000, ORGLA03G0348200, ORGLA03G0348300, ORGLA03G0348400, ORGLA03G0348500, ORGLA03G0348800,
ORGLA03G0348900, ORGLA03G0349000, ORGLA03G0349100, ORGLA03G0349200, ORGLA03G0349300, ORGLA03G0349400, ORGLA03G0349500, ORGLA03G0349600, ORGLA03G0349700, ORGLA03G0349800, ORGLA03G0349900, ORGLA03G0350200, ORGLA03G0350300, ORGLA03G0350400, ORGLA03G0350500, ORGLA03G0350700, ORGLA03G0350800, ORGLA03G0350900, ORGLA03G0351000, ORGLA03G0351100, ORGLA03G0351200, ORGLA03G0351300, ORGLA03G0351500, ORGLA03G0351700, ORGLA03G0351800,
ORGLA03G0351900, ORGLA03G0352000, ORGLA03G0352100, ORGLA03G0352400, ORGLA03G0352500, ORGLA03G0352600, ORGLA03G0352700, ORGLA03G0352800, ORGLA03G0353300, ORGLA03G0353400, ORGLA03G0353500, ORGLA03G0353800, ORGLA03G0353900, ORGLA03G0354000, ORGLA03G0354300, ORGLA03G0354400, ORGLA03G0354500, ORGLA03G0355000, ORGLA03G0355200, ORGLA03G0355300, ORGLA03G0355500, ORGLA03G0355600, ORGLA03G0355700, ORGLA03G0355800, ORGLA03G0356000,
ORGLA03G0356200, ORGLA03G0356300, ORGLA03G0356400, ORGLA03G0356500, ORGLA03G0356700, ORGLA03G0356800, ORGLA03G0356900, ORGLA03G0357000, ORGLA03G0357200, ORGLA03G0357300, ORGLA03G0357700, ORGLA03G0357800, ORGLA03G0357900, ORGLA03G0358000, ORGLA03G0358100, ORGLA03G0358400, ORGLA03G0358500, ORGLA03G0358700, ORGLA03G0358800, ORGLA03G0359000, ORGLA03G0359300, ORGLA03G0359400, ORGLA03G0359500, ORGLA03G0359600, ORGLA03G0359700,
ORGLA03G0359800, ORGLA03G0359900, ORGLA03G0360000, ORGLA03G0360100, ORGLA03G0360200, ORGLA03G0360300, ORGLA03G0360400, ORGLA03G0360500, ORGLA03G0360600, ORGLA03G0360800, ORGLA03G0360900, ORGLA03G0361000, ORGLA03G0361200, ORGLA03G0361300, ORGLA03G0361400, ORGLA03G0361500, ORGLA03G0361600, ORGLA03G0361700, ORGLA03G0361800, ORGLA03G0362000, ORGLA03G0362100, ORGLA03G0362300, ORGLA03G0362500, ORGLA03G0362900, ORGLA03G0363000,
ORGLA03G0363100, ORGLA03G0363200, ORGLA03G0363300, ORGLA03G0363400, ORGLA03G0363700, ORGLA03G0363800, ORGLA03G0364300, ORGLA03G0364500, ORGLA03G0364700, ORGLA03G0364800, ORGLA03G0364900, ORGLA03G0365200, ORGLA03G0365300, ORGLA03G0365400, ORGLA03G0365600, ORGLA03G0365700, ORGLA03G0365800, ORGLA03G0365900, ORGLA03G0366000, ORGLA03G0366100, ORGLA03G0366300, ORGLA03G0366400, ORGLA03G0366700, ORGLA03G0367000, ORGLA03G0367100,
ORGLA03G0367200, ORGLA03G0367300, ORGLA03G0367400, ORGLA03G0367700, ORGLA03G0367800, ORGLA03G0368100, ORGLA03G0368400, ORGLA03G0368600, ORGLA03G0368700, ORGLA03G0368900, ORGLA03G0369200, ORGLA03G0369500, ORGLA03G0369700, ORGLA03G0370000, ORGLA03G0370200, ORGLA03G0370300, ORGLA03G0370400, ORGLA03G0370800, ORGLA03G0370900, ORGLA03G0371100, ORGLA03G0371200, ORGLA03G0371300, ORGLA03G0371600, ORGLA03G0371800, ORGLA03G0371900,
ORGLA03G0372200, ORGLA03G0372300, ORGLA03G0372400, ORGLA03G0372700, ORGLA03G0372800, ORGLA03G0373400, ORGLA03G0373600, ORGLA03G0373800, ORGLA03G0374000, ORGLA03G0374100, ORGLA03G0374300, ORGLA03G0374400, ORGLA03G0374600, ORGLA03G0374700, ORGLA03G0374900, ORGLA03G0375100, ORGLA03G0375200, ORGLA03G0375300, ORGLA03G0375400, ORGLA03G0375500, ORGLA03G0376100, ORGLA03G0376200, ORGLA03G0376300, ORGLA03G0376400, ORGLA03G0376600,
ORGLA03G0376800, ORGLA03G0376900, ORGLA03G0377600, ORGLA03G0377700, ORGLA03G0377800, ORGLA03G0378200, ORGLA03G0378500, ORGLA03G0378700, ORGLA03G0379000, ORGLA03G0379100, ORGLA03G0379500, ORGLA03G0379600, ORGLA03G0379700, ORGLA03G0379800, ORGLA03G0379900, ORGLA03G0380000, ORGLA03G0380100, ORGLA03G0380200, ORGLA03G0380300, ORGLA03G0380500, ORGLA03G0380600, ORGLA03G0380900, ORGLA03G0381000, ORGLA03G0381100, ORGLA03G0381200,
ORGLA03G0381300, ORGLA03G0381600, ORGLA03G0381700, ORGLA03G0382200, ORGLA03G0382400, ORGLA03G0382500, ORGLA03G0382600, ORGLA03G0382700, ORGLA03G0382800, ORGLA03G0382900, ORGLA03G0383000, ORGLA03G0383100, ORGLA03G0383300, ORGLA03G0383600, ORGLA03G0384100, ORGLA03G0384600, ORGLA03G0384800, ORGLA03G0384900, ORGLA03G0385000, ORGLA03G0385100, ORGLA03G0385300, ORGLA03G0385500, ORGLA03G0385600, ORGLA03G0386000, ORGLA03G0386100,
ORGLA03G0386200, ORGLA03G0386400, ORGLA03G0386500, ORGLA03G0386600, ORGLA03G0386700, ORGLA03G0386800, ORGLA03G0386900, ORGLA03G0387100, ORGLA03G0387200, ORGLA03G0387300, ORGLA03G0387600, ORGLA03G0387700, ORGLA03G0388100, ORGLA03G0388200, ORGLA03G0388300, ORGLA03G0389100, ORGLA03G0389300, ORGLA03G0389400, ORGLA03G0389500, ORGLA03G0389800, ORGLA03G0390000, ORGLA03G0390100, ORGLA03G0390200, ORGLA03G0390400, ORGLA03G0390500,
ORGLA03G0390600, ORGLA03G0390700, ORGLA03G0391100, ORGLA03G0391400, ORGLA03G0391500, ORGLA03G0391900, ORGLA03G0392000, ORGLA03G0392100, ORGLA03G0392500, ORGLA03G0392900, ORGLA03G0393400, ORGLA03G0393500, ORGLA03G0393600, ORGLA03G0393700, ORGLA03G0393900, ORGLA03G0401000, ORGLA03G0401100, ORGLA03G0401200, ORGLA03G0401400, ORGLA03G0401500, ORGLA03G0401700, ORGLA03G0402000, ORGLA03G0402300, ORGLA03G0402500, ORGLA03G0402900,
ORGLA03G0403400, ORGLA03G0403500, ORGLA03G0403600, ORGLA03G0403700, ORGLA03G0403800, ORGLA03G0403900, ORGLA03G0404100, ORGLA03G0404400, ORGLA03G0404700, ORGLA03G0404800, ORGLA03G0404900, ORGLA03G0405000, ORGLA03G0405300, ORGLA03G0405400, ORGLA03G0405600, ORGLA03G0405700, ORGLA03G0405800, ORGLA03G0405900, ORGLA03G0406100, ORGLA03G0406400, ORGLA03G0407300, ORGLA03G0407400, ORGLA03G0407500, ORGLA03G0407700, ORGLA03G0407900,
ORGLA03G0408000, ORGLA03G0408200, ORGLA03G0408300, ORGLA03G0408500, ORGLA03G0408600, ORGLA03G0408900, ORGLA03G0409000, ORGLA03G0409300, ORGLA03G0409500, ORGLA03G0409800, ORGLA03G0410000, ORGLA03G0410200, ORGLA03G0410400, ORGLA03G0410600, ORGLA03G0410700, ORGLA03G0410900, ORGLA03G0411200, ORGLA03G0411400, ORGLA03G0411500, ORGLA03G0411600, ORGLA03G0411800, ORGLA03G0412100, ORGLA03G0412200, ORGLA03G0412300, ORGLA03G0412400,
ORGLA03G0412600, ORGLA03G0412800, ORGLA03G0413000, ORGLA03G0413100, ORGLA03G0413300, ORGLA03G0413700, ORGLA03G0413900, ORGLA03G0414300, ORGLA03G0414500, ORGLA03G0414600, ORGLA03G0415000, ORGLA03G0415500, ORGLA03G0415600, ORGLA03G0416200, ORGLA03G0416300, ORGLA03G0416600, ORGLA03G0416700, ORGLA03G0417100, ORGLA03G0417300, ORGLA03G0417400, ORGLA04G0000100, ORGLA04G0000400, ORGLA04G0000800, ORGLA04G0000900, ORGLA04G0001000,
ORGLA04G0001100, ORGLA04G0001300, ORGLA04G0001400, ORGLA04G0001500, ORGLA04G0002000, ORGLA04G0002500, ORGLA04G0002600, ORGLA04G0003300, ORGLA04G0003400, ORGLA04G0003600, ORGLA04G0004100, ORGLA04G0004200, ORGLA04G0004500, ORGLA04G0004900, ORGLA04G0005000, ORGLA04G0005100, ORGLA04G0005200, ORGLA04G0005300, ORGLA04G0005500, ORGLA04G0005800, ORGLA04G0005900, ORGLA04G0006000, ORGLA04G0006100, ORGLA04G0006200, ORGLA04G0006300,
ORGLA04G0006500, ORGLA04G0006600, ORGLA04G0006700, ORGLA04G0006900, ORGLA04G0007000, ORGLA04G0007200, ORGLA04G0007300, ORGLA04G0007400, ORGLA04G0007500, ORGLA04G0007600, ORGLA04G0007700, ORGLA04G0008000, ORGLA04G0008200, ORGLA04G0009200, ORGLA04G0009600, ORGLA04G0009900, ORGLA04G0010300, ORGLA04G0010500, ORGLA04G0010600, ORGLA04G0010800, ORGLA04G0011200, ORGLA04G0011300, ORGLA04G0011400, ORGLA04G0011500, ORGLA04G0011900,
ORGLA04G0012000, ORGLA04G0012300, ORGLA04G0012400, ORGLA04G0012700, ORGLA04G0012900, ORGLA04G0013000, ORGLA04G0013100, ORGLA04G0013500, ORGLA04G0014400, ORGLA04G0014500, ORGLA04G0014700, ORGLA04G0015300, ORGLA04G0015400, ORGLA04G0015600, ORGLA04G0015800, ORGLA04G0016000, ORGLA04G0016100, ORGLA04G0016600, ORGLA04G0016700, ORGLA04G0017000, ORGLA04G0017200, ORGLA04G0017600, ORGLA04G0017700, ORGLA04G0018100, ORGLA04G0018500,
ORGLA04G0018600, ORGLA04G0018700, ORGLA04G0018900, ORGLA04G0019200, ORGLA04G0019400, ORGLA04G0019600, ORGLA04G0019700, ORGLA04G0019800, ORGLA04G0020100, ORGLA04G0021100, ORGLA04G0021200, ORGLA04G0021300, ORGLA04G0021600, ORGLA04G0021700, ORGLA04G0021800, ORGLA04G0022100, ORGLA04G0022200, ORGLA04G0022300, ORGLA04G0022600, ORGLA04G0022700, ORGLA04G0022800, ORGLA04G0023000, ORGLA04G0023200, ORGLA04G0023400, ORGLA04G0024200,
ORGLA04G0024600, ORGLA04G0025000, ORGLA04G0025600, ORGLA04G0026400, ORGLA04G0026500, ORGLA04G0027000, ORGLA04G0027100, ORGLA04G0027200, ORGLA04G0027400, ORGLA04G0027700, ORGLA04G0027800, ORGLA04G0028000, ORGLA04G0028600, ORGLA04G0029100, ORGLA04G0029400, ORGLA04G0030000, ORGLA04G0030300, ORGLA04G0030400, ORGLA04G0030600, ORGLA04G0030700, ORGLA04G0030900, ORGLA04G0031000, ORGLA04G0031400, ORGLA04G0031700, ORGLA04G0032000,
ORGLA04G0032100, ORGLA04G0032800, ORGLA04G0032900, ORGLA04G0033600, ORGLA04G0033800, ORGLA04G0033900, ORGLA04G0034000, ORGLA04G0034100, ORGLA04G0034200, ORGLA04G0034400, ORGLA04G0034800, ORGLA04G0034900, ORGLA04G0035000, ORGLA04G0035400, ORGLA04G0035500, ORGLA04G0036400, ORGLA04G0037200, ORGLA04G0037300, ORGLA04G0037700, ORGLA04G0037900, ORGLA04G0038000, ORGLA04G0038200, ORGLA04G0038300, ORGLA04G0038600, ORGLA04G0038800,
ORGLA04G0038900, ORGLA04G0039000, ORGLA04G0039100, ORGLA04G0039300, ORGLA04G0039400, ORGLA04G0039600, ORGLA04G0039900, ORGLA04G0040200, ORGLA04G0040600, ORGLA04G0040700, ORGLA04G0041100, ORGLA04G0041200, ORGLA04G0041300, ORGLA04G0041500, ORGLA04G0041600, ORGLA04G0041700, ORGLA04G0041800, ORGLA04G0042300, ORGLA04G0042400, ORGLA04G0042500, ORGLA04G0042600, ORGLA04G0042700, ORGLA04G0042800, ORGLA04G0043000, ORGLA04G0043100
